MapMan bin: Vesicle trafficking > multi-pathway trafficking regulation > vesicle tethering > RAB-GTPase activities > D-class RAB GTPase
Species: Arabidopsis thaliana
Database: MapMan bin assignment (MapMan store resource 532)
Identifier: 22.5.2.1.4
Parent bin: Vesicle trafficking > multi-pathway trafficking regulation > vesicle tethering > RAB-GTPase activities

Genes assigned to this bin (4):
- RAB1A (RAB GTPase homolog 1A)
- RA-5 (RAS 5)
- ATFP8 (Ras-related small GTP-binding family protein)
- RAB1C (RAB GTPase homolog 1C)
